L-histidine biosynthesis in Ruegeria conchae

Class: Amino-acid biosynthesis. Proteins placed by automatic annotation (unreviewed entries).

Sub-pathway: L-histidine from 5-phospho-alpha-D-ribose 1-diphosphate
Step 1 of 9: ATP phosphoribosyltransferase (EC 2.4.2.17). Genes: CLV75_1914 (A0A497ZMF1)
  1-(5-phospho-beta-D-ribosyl)-ATP + diphosphate = 5-phospho-alpha-D-ribose 1-diphosphate + ATP [RHEA:18473]
Step 2 of 9: phosphoribosyl-ATP diphosphatase (EC 3.6.1.31). Genes: hisE (CLV75_2183, A0A497ZP83)
  1-(5-phospho-beta-D-ribosyl)-ATP + H2O = 1-(5-phospho-beta-D-ribosyl)-5'-AMP + diphosphate + H(+) [RHEA:22828]
Step 3 of 9: phosphoribosyl-AMP cyclohydrolase (EC 3.5.4.19); phosphoribosyl-ATP diphosphatase (EC 3.6.1.31). Genes: hisI (CLV75_0527, A0A497ZVN7)
  1-(5-phospho-beta-D-ribosyl)-5'-AMP + H2O = 1-(5-phospho-beta-D-ribosyl)-5-[(5-phospho-beta-D-ribosylamino)methylideneamino]imidazole-4-carboxamide [RHEA:20049]
  1-(5-phospho-beta-D-ribosyl)-ATP + H2O = 1-(5-phospho-beta-D-ribosyl)-5'-AMP + diphosphate + H(+) [RHEA:22828]
Step 4 of 9: 1-(5-phosphoribosyl)-5-[(5-phosphoribosylamino)methylideneamino]imidazole-4-carboxamide isomerase (EC 5.3.1.16). Genes: hisA (CLV75_2187, A0A497ZIJ6), hisA (CLV75_0987, A0A498A5C1)
  1-(5-phospho-beta-D-ribosyl)-5-[(5-phospho-beta-D-ribosylamino)methylideneamino]imidazole-4-carboxamide = 5-[(5-phospho-1-deoxy-D-ribulos-1-ylimino)methylamino]-1-(5-phospho-beta-D-ribosyl)imidazole-4-carboxamide [RHEA:15469]
Step 5 of 9: imidazole glycerol-phosphate synthase (EC 4.3.2.10). Genes: hisF (CLV75_2184, A0A497ZU99)
  5-[(5-phospho-1-deoxy-D-ribulos-1-ylimino)methylamino]-1-(5-phospho-beta-D-ribosyl)imidazole-4-carboxamide + L-glutamine = D-erythro-1-(imidazol-4-yl)glycerol 3-phosphate + 5-amino-1-(5-phospho-beta-D-ribosyl)imidazole-4-carboxamide + L-glutamate + H(+) [RHEA:24793]
Step 5 of 9: imidazole glycerol-phosphate synthase (EC 4.3.2.10); glutaminase (EC 3.5.1.2). Genes: hisH (CLV75_2189, A0A497ZIP5)
  5-[(5-phospho-1-deoxy-D-ribulos-1-ylimino)methylamino]-1-(5-phospho-beta-D-ribosyl)imidazole-4-carboxamide + L-glutamine = D-erythro-1-(imidazol-4-yl)glycerol 3-phosphate + 5-amino-1-(5-phospho-beta-D-ribosyl)imidazole-4-carboxamide + L-glutamate + H(+) [RHEA:24793]
  L-glutamine + H2O = L-glutamate + NH4(+) [RHEA:15889]
Step 6 of 9: imidazoleglycerol-phosphate dehydratase (EC 4.2.1.19). Genes: hisB (CLV75_2190, A0A497ZLK5)
  D-erythro-1-(imidazol-4-yl)glycerol 3-phosphate = 3-(imidazol-4-yl)-2-oxopropyl phosphate + H2O [RHEA:11040]
Step 7 of 9: histidinol-phosphate transaminase (EC 2.6.1.9). Genes: hisC (CLV75_2136, A0A497ZIE8), hisC (CLV75_1335, A0A498A0D1)
  L-histidinol phosphate + 2-oxoglutarate = 3-(imidazol-4-yl)-2-oxopropyl phosphate + L-glutamate [RHEA:23744]
Step 8 of 9: histidinol-phosphatase (EC 3.1.3.15). Genes: CLV75_1174 (A0A497ZP42)
  L-histidinol phosphate + H2O = L-histidinol + phosphate [RHEA:14465]
Step 9 of 9: histidinol dehydrogenase (EC 1.1.1.23). Genes: hisD (CLV75_3688, A0A497Z391)
  L-histidinol + 2 NAD(+) + H2O = L-histidine + 2 NADH + 3 H(+) [RHEA:20641]
